Organism: Desulforamulus ruminis DSM 2154, genome GCF_000215085.1 (Clostridia); 8 of 16 orthologous groups of one pathway present.

- RpoA, DNA-directed RNA polymerase, alpha subunit/40 kD subunit (COG0202): DESRU_RS01710 (WP_013840398.1, 315 aa)
- RpoB, DNA-directed RNA polymerase, beta subunit/140 kD subunit (COG0085): DESRU_RS01530 (WP_041275520.1, 1148 aa)
- RpoC, DNA-directed RNA polymerase, beta' subunit/160 kD subunit (COG0086): DESRU_RS01535 (WP_013840365.1, 1198 aa)
- RpoD, DNA-directed RNA polymerase, sigma subunit (sigma70/sigma32) (COG0568): DESRU_RS05960 (WP_013841217.1, 366 aa)
- RpoE, DNA-directed RNA polymerase specialized sigma subunit, sigma24 family (COG1595): DESRU_RS01460 (WP_041275256.1, 214 aa), DESRU_RS01760 (WP_013840409.1, 170 aa), DESRU_RS02035 (WP_238446344.1, 205 aa), DESRU_RS03815 (WP_013840806.1, 196 aa), DESRU_RS07010 (WP_013841419.1, 198 aa), DESRU_RS09275 (WP_013841850.1, 191 aa), DESRU_RS09575 (WP_013841911.1, 174 aa), DESRU_RS10220 (WP_013842033.1, 181 aa), DESRU_RS11440 (WP_013842268.1, 178 aa), DESRU_RS12320 (WP_238446288.1, 195 aa), DESRU_RS13490 (WP_013842647.1, 179 aa), DESRU_RS15930 (WP_013843113.1, 188 aa), DESRU_RS16090 (WP_143758802.1, 181 aa), DESRU_RS18025 (WP_013843525.1, 127 aa), DESRU_RS19360 (WP_013843793.1, 174 aa)
- RpoN, DNA-directed RNA polymerase specialized sigma subunit, sigma54 homolog (COG1508): DESRU_RS18140 (WP_013843548.1, 474 aa)
- RpoZ, DNA-directed RNA polymerase, subunit K/omega (COG1758): DESRU_RS11700 (WP_013842318.1, 68 aa)
- FliA, DNA-directed RNA polymerase specialized sigma subunit (COG1191): DESRU_RS06435 (WP_013841303.1, 251 aa), DESRU_RS06960 (WP_013841410.1, 247 aa), DESRU_RS10670 (WP_013842117.1, 245 aa)
Not found in this genome: RpoE (COG3343), RpoEps (COG5503), RpoF (COG1460), RPB5 (COG2012), RPB7 (COG1095), RPB9 (COG1594), RPB11 (COG1761), RPC10 (COG1996)

Pathway or system: RNA polymerase.
